Sucrose biosynthesis in Desulfofustis glycolicus DSM 9705

Class: Glycan biosynthesis. Proteins placed by automatic annotation (unreviewed entries).

Sub-pathway: sucrose from D-fructose 6-phosphate and UDP-alpha-D-glucose
Step 1 of 2: sucrose-phosphate synthase (EC 2.4.1.14); sucrose-phosphate phosphatase (EC 3.1.3.24). Genes: SAMN02745124_04054 (A0A1M5YHZ6)
  beta-D-fructose 6-phosphate + UDP-alpha-D-glucose = sucrose 6(F)-phosphate + UDP + H(+) [RHEA:22172]
  sucrose 6(F)-phosphate + H2O = sucrose + phosphate [RHEA:19289]
